Pathway: Glycosphingolipid biosynthesis - ganglio series - Oncorhynchus masou masou (cherry salmon)
KEGG pathway omm00604
Organism: Oncorhynchus masou masou (cherry salmon) (Eukaryotes > Animals > Fishes > other Teleostei)
The steps and any description are KEGG's general ones. This genome's genes are matched to them by orthology.
Class: Metabolism > Glycan biosynthesis and metabolism

[Glycosphingolipid biosynthesis, ganglio series, LacCer => GT3 (module M00069, complete in this genome)]
(1) Lactosylceramide => GM3. CMP-N-acetylneuraminate + Lactosylceramide <=> CMP + GM3 (R05937, EC 2.4.3.9). Catalysed by lactosylceramide alpha-2,3-sialyltransferase (sialyltransferase 9): st3gal5 (135545652).
(2) GM3 => GD3. CMP-N-acetylneuraminate + GM3 <=> CMP + GD3 (R05940, EC 2.4.3.8). Catalysed by alpha-N-acetylneuraminate alpha-2,8-sialyltransferase (sialyltransferase 8A): st8sia1 (135515676).
(3) GD3 => GT3. CMP-N-acetylneuraminate + GD3 <=> CMP + GT3 (R05947, EC 2.4.3.8). Catalysed by alpha-N-acetyl-neuraminate alpha-2,8-sialyltransferase (sialyltransferase 8E): st8sia5 (135518198), 135544522; alpha-N-acetylneuraminate alpha-2,8-sialyltransferase (sialyltransferase 8A): st8sia1.

[Further reactions]
- Lactosylceramide => GA2. UDP-N-acetyl-D-galactosamine + Lactosylceramide <=> UDP + GA2 (R05938, EC 2.4.1.92). Catalysed by (N-Acetylneuraminyl)-galactosylglucosylceramide N-acetylgalactosaminyltransferase: 135504014, 135539983, 135541938.
- GA2 => Asialo-GM1. UDP-D-galactose + GA2 <=> UDP + Asialo-GM1 (R05956, EC 2.4.1.62). Catalysed by ganglioside galactosyltransferase: 135504702, b3galt4 (135527953).
- Asialo-GM1 => GM1b. CMP-N-acetylneuraminate + Asialo-GM1 <=> CMP + GM1b (R05957, EC 2.4.3.2). Catalysed by beta-galactoside alpha-2,3-sialyltransferase (sialyltransferase 4A): 135537713, 135537714, 135549831, 135552077; beta-galactoside alpha-2,3-sialyltransferase (sialyltransferase 4B): st3gal2 (135509415), 135524449, 135553308.
- GM1b => GD1c. CMP-N-acetylneuraminate + GM1b <=> CMP + GD1c (R05958). Catalysed by alpha-N-acetyl-neuraminate alpha-2,8-sialyltransferase (sialyltransferase 8E): st8sia5, 135544522.
- GM1b => GD1a. CMP-N-acetylneuraminate + GM1b <=> CMP + GD1a (R05959, EC 2.4.3.7). Catalysed by N-acetylgalactosaminide alpha-2,6-sialyltransferase (sialyltransferase 7C): 135537857, 135537858; N-acetylgalactosaminide alpha-2,6-sialyltransferase (sialyltransferase 7D): st6galnac4 (135518236); N-acetylgalactosaminide alpha-2,6-sialyltransferase (sialyltransferase 7E): 135512574, st6galnac5a (135518587), 135524730; N-acetylgalactosaminide alpha-2,6-sialyltransferase (sialyltransferase 7F): st6galnac6 (135518232), 135543958.
- GM3 => GM2. UDP-N-acetyl-D-galactosamine + GM3 <=> UDP + GM2 (R05939, EC 2.4.1.92). Catalysed by (N-Acetylneuraminyl)-galactosylglucosylceramide N-acetylgalactosaminyltransferase: 135504014, 135539983, 135541938.
- GM2 => GM1. UDP-D-galactose + GM2 <=> UDP + GM1 (R05941, EC 2.4.1.62). Catalysed by ganglioside galactosyltransferase: 135504702, b3galt4.
- GM1 => GD1a. CMP-N-acetylneuraminate + GM1 <=> CMP + GD1a (R05942, EC 2.4.3.2). Catalysed by beta-galactoside alpha-2,3-sialyltransferase (sialyltransferase 4A): 135537713, 135537714, 135549831, 135552077; beta-galactoside alpha-2,3-sialyltransferase (sialyltransferase 4B): st3gal2, 135524449, 135553308.
- GD1a => GT1a. CMP-N-acetylneuraminate + GD1a <=> CMP + GT1a (R05943, EC 2.4.3.-). Catalysed by alpha-N-acetyl-neuraminate alpha-2,8-sialyltransferase (sialyltransferase 8E): st8sia5, 135544522.
- GD1a => GT1aalpha. CMP-N-acetylneuraminate + GD1a <=> CMP + GT1aalpha (R05945). Catalysed by N-acetylgalactosaminide alpha-2,6-sialyltransferase (sialyltransferase 7F): st6galnac6, 135543958.
- GM1 => GM2. GM1 + H2O <=> GM2 + D-Galactose (R06010, EC 3.2.1.23). Catalysed by beta-galactosidase: glb1 (135506779).
- GM2 => GM3. GM2 + H2O <=> GM3 + N-Acetyl-D-galactosamine (R06004, EC 3.2.1.52). Catalysed by hexosaminidase: 135508867, 135508869, 135518177, 135544538.
- GD3 => GD2. UDP-N-acetyl-D-galactosamine + GD3 <=> UDP + GD2 (R05946, EC 2.4.1.92). Catalysed by (N-Acetylneuraminyl)-galactosylglucosylceramide N-acetylgalactosaminyltransferase: 135504014, 135539983, 135541938.
- GD2 => GD1b. UDP-D-galactose + GD2 <=> UDP + GD1b (R05948, EC 2.4.1.62). Catalysed by ganglioside galactosyltransferase: 135504702, b3galt4.
- GD1b => GT1b. CMP-N-acetylneuraminate + GD1b <=> CMP + GT1b (R05949, EC 2.4.3.2). Catalysed by beta-galactoside alpha-2,3-sialyltransferase (sialyltransferase 4A): 135537713, 135537714, 135549831, 135552077; beta-galactoside alpha-2,3-sialyltransferase (sialyltransferase 4B): st3gal2, 135524449, 135553308.
- GT1b => GQ1b. CMP-N-acetylneuraminate + GT1b <=> CMP + GQ1b (R05950, EC 2.4.99.-). Catalysed by alpha-N-acetyl-neuraminate alpha-2,8-sialyltransferase (sialyltransferase 8E): st8sia5, 135544522.
- GT1b => GQ1balpha. CMP-N-acetylneuraminate + GT1b <=> CMP + GQ1balpha (R05951). Catalysed by N-acetylgalactosaminide alpha-2,6-sialyltransferase (sialyltransferase 7F): st6galnac6, 135543958.
- GT3 => GT2. UDP-N-acetyl-D-galactosamine + GT3 <=> UDP + GT2 (R05952, EC 2.4.1.92). Catalysed by (N-Acetylneuraminyl)-galactosylglucosylceramide N-acetylgalactosaminyltransferase: 135504014, 135539983, 135541938.
- GT2 => GT1c. UDP-D-galactose + GT2 <=> UDP + GT1c (R05953, EC 2.4.1.62). Catalysed by ganglioside galactosyltransferase: 135504702, b3galt4.

[Other genes on the map]
- 135530205: MFS transporter, PAT family, solute carrier family 33 (acetyl-CoA transportor), member 1 [K03372; EC 2.3.1.-]
- slc33a1 (135553468): MFS transporter, PAT family, solute carrier family 33 (acetyl-CoA transportor), member 1 [K03372; EC 2.3.1.-]

[Modules complete in this genome]
- Glycosphingolipid biosynthesis, ganglio series, LacCer => GT3 (M00069)
